Hexose metabolism in Streptomyces acidicola

Class: Carbohydrate metabolism. Proteins placed by automatic annotation (unreviewed entries).

Member: aldose 1-epimerase (EC 5.1.3.3). Genes: FPZ41_25370 (A0A5N8WWE5)
  alpha-D-glucose = beta-D-glucose [RHEA:10264]
